A KEGG organism pathway
Organism: Campylobacter mucosalis (Prokaryotes > Bacteria > Campylobacterota > Campylobacter)
Projected from a reference pathway through KEGG orthologs, so not all of it need apply to this organism.

## Genes
CMCT_0640: aspartate/glutamate racemase family protein [K01779; EC 5.1.1.13]

This pathway is Nonribosomal peptide structures - Campylobacter mucosalis.
KEGG pathway cmuc01054
Class: Metabolism > Metabolism of terpenoids and polyketides
